L-tryptophan degradation via kynurenine pathway in Pseudomonas brassicacearum

Class: Amino-acid degradation. Proteins placed by automatic annotation (unreviewed entries).

Sub-pathway: L-kynurenine from L-tryptophan
Step 1 of 2: tryptophan 2,3-dioxygenase (EC 1.13.11.11). Genes: kynA (BK659_05505, A0A423HAH4)
  L-tryptophan + O2 = N-formyl-L-kynurenine [RHEA:24536]
Step 2 of 2: arylformamidase (EC 3.5.1.9). Genes: kynB (BK659_05500, A0A423HAK3)
  N-formyl-L-kynurenine + H2O = L-kynurenine + formate + H(+) [RHEA:13009]
